Organism: Homo sapiens
Category: Drug Action

Description
Neostigmine is a cholinesterase inhibitor used in the symptomatic treatment of myasthenia gravis by improving muscle tone. Cholinergic neurons in the brain are primarily responsible for movement in skeletal muscles. In the neuron, acetylcholine is synthesized form acetyl-coa and choline, and stored into synaptic vesicles. When an action potential arrives at the nerve terminal, voltage gated calcium channels open leading to an influx of calcium ions into the neuron. This triggers the docking of the synaptic vesicle and release of acetylcholine into the synapse. Acetylcholine acts on nicotinic receptors on the motor end plate. Nicotinic receptors are cation channels, when activated they transport sodium ions into the motor end plate. The sodium causes depolarization of the cell, opening voltage gated calcium channels on the sarcoplasmic reticulum. Calcium enters the cytosol from the sarcoplasmic reticulum and binds to calmodulin. Calmodulin activates myosin light chain kinase. Myosin light chain kinase converts myosin light chain to phosphorylated myosin light chain. The phosphorylated myosin light chain causes actin to become bound to myosin leading to muscle contraction. The acetylcholine in the synapse is cleared rapidly by acetylcholinesterase which breaks acetylcholine down into choline and acetate. Choline is taken back up into the presynaptic neuron and recycled to produce more acetylcholine. Neostigmine reversibly inhibits the acetylcholinesterase enzyme, which normally breaks down acetylcholine. The main pharmacological actions of this drug are believed to occur as the result of this enzyme inhibition, enhancing cholinergic transmission, which improves muscle tone. Common side effects include bradyarrhythmias, bronchospasm, miosis, nausea, and increased peristalsis.

Proteins
Acetylcholinesterase (ACHE, P22303); Neuronal acetylcholine receptor subunit beta-2 (CHRNB2, P17787); Neuronal acetylcholine receptor subunit alpha-4 (CHRNA4, P43681); Voltage-dependent L-type calcium channel subunit alpha-1D (CACNA1D, Q01668); Voltage-dependent L-type calcium channel subunit alpha-1S (CACNA1S, Q13698); Voltage-dependent L-type calcium channel subunit alpha-1F (CACNA1F, O60840); Voltage-dependent L-type calcium channel subunit alpha-1C (CACNA1C, Q13936); Myosin light chain kinase 2, skeletal/cardiac muscle (MYLK2, Q9H1R3); Myosin light chain 3 (MYL3, P08590); Voltage-dependent N-type calcium channel subunit alpha-1B (CACNA1B, Q00975); Voltage-dependent calcium channel subunit alpha-2/delta-2 (CACNA2D2, Q9NY47); Voltage-dependent L-type calcium channel subunit beta-4 (CACNB4, O00305); Voltage-dependent L-type calcium channel subunit beta-1 (CACNB1, Q02641); Vesicular acetylcholine transporter (SLC18A3, Q16572); High affinity choline transporter 1 (SLC5A7, Q9GZV3); Choline O-acetyltransferase (CHAT, P28329); Calmodulin-1 (CALM1, P0DP23); Serine/threonine-protein phosphatase PP1-beta catalytic subunit (PPP1CB, P62140)

Compounds and other labels in the diagram
Acetic acid; Acetyl-CoA; Acetylcholine ; Activation; Calcium; Choline; Coenzyme A; Magnesium; Manganese; Neostigmine; Sodium; Water

Reactions among these elements
1. Acetylcholine  => Choline; enzyme: Acetylcholinesterase (ACHE), Choline O-acetyltransferase (CHAT)

References
PMID 32416870, PMID 29261883, PMID 30252390, PMID 18322400

Pathway: Neostigmine Action Pathway. (PW126619)